Heme biosynthesis in Candidatus Peribacter riflensis

Genome GCA_001430755.1 (Other_Bacteria); 4 of 14 orthologous groups present.

- GlnS, Glutamyl-tRNA synthetase (COG0008; EC 6.1.1.17): PeribacterA2_0998 (ALM10357.1, 490 aa)
  tRNA(Glu) + L-glutamate + ATP = L-glutamyl-tRNA(Glu) + AMP + diphosphate
- HemL, Glutamate-1-semialdehyde aminotransferase (COG0001; EC 5.4.3.8): PeribacterA2_0948 (ALM10308.1, 436 aa)
  (S)-4-amino-5-oxopentanoate = 5-aminolevulinate
- FldA, Protoporphyrinogen IX dehydrogenase (menaquionone) (COG0716; EC 1.3.5.3): PeribacterA2_0854 (ALM10217.1, 155 aa)
  protoporphyrinogen IX + 3 a quinone = protoporphyrin IX + 3 a quinol
- HemY, Protoporphyrinogen IX oxidase (COG1232; EC 1.3.3.4): PeribacterA2_0937 (ALM10297.1, 578 aa)
  protoporphyrinogen IX + 3 O2 = protoporphyrin IX + 3 H2O2
Not found in this genome: HemA (COG0373), HemB (COG0113), HemC (COG0181), HemD (COG1587), HemE (COG0407), HemF (COG0408), HemN (COG0635), HemJ (COG1981), HemH (COG0276), CysG2 (COG1648)
